Organism: Chloroceryle aenea. Proteins placed by automatic annotation (unreviewed entries).

Other members. Genes: Rfk (CHLAEN_R10518, A0A7K9U2I3)

Pathway: FMN biosynthesis (cofactor biosynthesis) in Chloroceryle aenea.
